One subsystem of KBase model GCF_000219355.1, a genome-scale metabolic model of Candidatus Midichloria mitochondrii IricVA: 10 reactions and 5 genes.
The model file names no subsystems; reactions are grouped by the subsystem or pathway that their identifiers have in BiGG, VMH, KEGG or MetaCyc, so a group may be only a fragment of its pathway.

1. CoA:apo-[acyl-carrier-protein] pantetheinephosphotransferase, EC 2.7.8.-, 2.7.8.7
   CoA + apo-ACP <=> Adenosine 3-5-bisphosphate + ACP  (cytosol)
   Genes: MIDI_RS05010

2. ATP:pantothenate 4'-phosphotransferase, EC 2.7.1.33
   ATP + PAN <=> ADP + H+ + 4-phosphopantothenate  (cytosol)
   Genes: MIDI_RS01590

3. (R)-4'-Phosphopantothenate:L-cysteine ligase, EC 6.3.2.5
   CTP + L-Cysteine + 4-phosphopantothenate => PPi + CMP + 2 H+ + (R)-4'-Phosphopantothenoyl-L-cysteine  (cytosol)
   Genes: MIDI_RS01650

4. N-[(R)-4'-Phosphopantothenoyl]-L-cysteine carboxy-lyase, EC 4.1.1.36
   H+ + (R)-4'-Phosphopantothenoyl-L-cysteine => CO2 + Phosphopantetheine  (cytosol)
   Genes: MIDI_RS01650

5. ATP:pantetheine-4'-phosphate adenylyltransferase, EC 2.7.7.3
   ATP + Phosphopantetheine <=> PPi + Dephospho-CoA  (cytosol)
   Genes: MIDI_RS04030

6. ATP:dephospho-CoA 3'-phosphotransferase, EC 2.7.1.24
   ATP + Dephospho-CoA => ADP + CoA + H+  (cytosol)
   Genes: MIDI_RS04935

7. (R)-4'-Phosphopantothenate:L-cysteine ligase, EC 6.3.2.5, 6.3.2.51
   ATP + L-Cysteine + 4-phosphopantothenate => PPi + AMP + 2 H+ + (R)-4'-Phosphopantothenoyl-L-cysteine  (cytosol)
   Genes: MIDI_RS01650

8. 2,3-Dihydroxy-3-methylbutanoate:NADP+ oxidoreductase (isomerizing), EC 1.1.1.86
   NADPH + H+ + ALCTT => NADP + 2,3-Dihydroxy-isovalerate  (cytosol)

9. 2,3-Dihydroxy-3-methylbutanoate hydro-lyase, EC 4.2.1.9
   2,3-Dihydroxy-isovalerate => H2O + 3-Methyl-2-oxobutanoate  (cytosol)

10. (R)-Pantoate:NADP+ 2-oxidoreductase, EC 1.1.1.169
   NADPH + H+ + 2-Dehydropantoate => NADP + Pantoate  (cytosol)

Subsystem: Pantothenate and CoA biosynthesis